A KEGG organism pathway
Organism: Mycolicibacterium aichiense (Prokaryotes > Bacteria > Actinomycetota > Mycolicibacterium)
Genes are placed on KEGG's reference pathway by orthology. The organism may not use every step.

## Reaction sequence 1
1. Pyruvate => (S)-2-Acetolactate. (S)-2-Acetolactate + CO2 <=> 2 Pyruvate (R00226, EC 2.2.1.6). Catalysed by acetolactate synthase I/II/III large subunit: ilvX (MAIC_06010), MAIC_14440, ilvB (MAIC_17900), MAIC_30350; acetolactate synthase I/III small subunit: ilvH (MAIC_17910).
2. (S)-2-Acetolactate <=> 3-Hydroxy-3-methyl-2-oxobutanoic acid (R05071, EC 1.1.1.86). Catalysed by ketol-acid reductoisomerase: ilvC (MAIC_17920).
3. 3-Hydroxy-3-methyl-2-oxobutanoic acid <=> (R)-2,3-Dihydroxy-3-methylbutanoate. (R)-2,3-Dihydroxy-3-methylbutanoate + NADP+ <=> 3-Hydroxy-3-methyl-2-oxobutanoic acid + NADPH + H+ (R04440, EC 1.1.1.86). Catalysed by ketol-acid reductoisomerase: ilvC.
Alternative to steps 2-3: (S)-2-Acetolactate => (R)-2,3-Dihydroxy-3-methylbutanoate. (R)-2,3-Dihydroxy-3-methylbutanoate + NADP+ <=> (S)-2-Acetolactate + NADPH + H+ (R04439, EC 1.1.1.86). Catalysed by ketol-acid reductoisomerase: ilvC.
4. (R)-2,3-Dihydroxy-3-methylbutanoate => 3-Methyl-2-oxobutanoic acid. (R)-2,3-Dihydroxy-3-methylbutanoate <=> 3-Methyl-2-oxobutanoic acid + H2O (R04441, EC 4.2.1.9). Catalysed by dihydroxy-acid dehydratase: ilvD (MAIC_53940).
5. 3-Methyl-2-oxobutanoic acid => L-Valine. L-Valine + 2-Oxoglutarate <=> 3-Methyl-2-oxobutanoic acid + L-Glutamate (R01214, EC 2.6.1.42). Catalysed by branched-chain amino acid aminotransferase: ilvE (MAIC_33550), MAIC_37790.
6. New starting compound: 2-Oxobutanoate => (S)-2-Aceto-2-hydroxybutanoate. Pyruvate + 2-Oxobutanoate <=> (S)-2-Aceto-2-hydroxybutanoate + CO2 (R08648, EC 2.2.1.6). Catalysed by acetolactate synthase I/II/III large subunit: ilvX, MAIC_14440, ilvB, MAIC_30350; acetolactate synthase I/III small subunit: ilvH.
7. (S)-2-Aceto-2-hydroxybutanoate <=> (R)-3-Hydroxy-3-methyl-2-oxopentanoate (R05069, EC 1.1.1.86). Catalysed by ketol-acid reductoisomerase: ilvC.
8. (R)-3-Hydroxy-3-methyl-2-oxopentanoate <=> (R)-2,3-Dihydroxy-3-methylpentanoate. (R)-2,3-Dihydroxy-3-methylpentanoate + NADP+ <=> (R)-3-Hydroxy-3-methyl-2-oxopentanoate + NADPH + H+ (R05068, EC 1.1.1.86). Catalysed by ketol-acid reductoisomerase: ilvC.
9. (R)-2,3-Dihydroxy-3-methylpentanoate => (S)-3-Methyl-2-oxopentanoic acid. (R)-2,3-Dihydroxy-3-methylpentanoate <=> (S)-3-Methyl-2-oxopentanoic acid + H2O (R05070, EC 4.2.1.9). Catalysed by dihydroxy-acid dehydratase: ilvD.
10. (S)-3-Methyl-2-oxopentanoic acid => L-Isoleucine. L-Isoleucine + 2-Oxoglutarate <=> (S)-3-Methyl-2-oxopentanoic acid + L-Glutamate (R02199, EC 2.6.1.42). Catalysed by branched-chain amino acid aminotransferase: ilvE, MAIC_37790.

## Reaction sequence 2
1. 3-Methyl-2-oxobutanoic acid + Acetyl-CoA => alpha-Isopropylmalate. alpha-Isopropylmalate + CoA <=> Acetyl-CoA + 3-Methyl-2-oxobutanoic acid + H2O (R01213, EC 2.3.3.13). Catalysed by 2-isopropylmalate synthase: leuA (MAIC_03370).
2. alpha-Isopropylmalate <=> (2R,3S)-3-Isopropylmalate. alpha-Isopropylmalate <=> 2-Isopropylmaleate + H2O (R03968, EC 4.2.1.33). Catalysed by 3-isopropylmalate/(R)-2-methylmalate dehydratase large subunit: leuC (MAIC_18010); 3-isopropylmalate/(R)-2-methylmalate dehydratase small subunit: leuD (MAIC_18020). Then: (2R,3S)-3-Isopropylmalate <=> 2-Isopropylmaleate + H2O (R04001, EC 4.2.1.33). Catalysed by 3-isopropylmalate/(R)-2-methylmalate dehydratase large subunit: leuC; 3-isopropylmalate/(R)-2-methylmalate dehydratase small subunit: leuD.
3. (2R,3S)-3-Isopropylmalate => 4-Methyl-2-oxopentanoate. (2R,3S)-3-Isopropylmalate + NAD+ <=> (2S)-2-Isopropyl-3-oxosuccinate + NADH + H+ (R04426, EC 1.1.1.85). Catalysed by 3-isopropylmalate dehydrogenase: leuB (MAIC_17950). Then: 4-Methyl-2-oxopentanoate + CO2 <=> (2S)-2-Isopropyl-3-oxosuccinate (R01652). Non-enzymatic.

## Reaction sequence 3 (genes listed for only part of it)
1. Pyruvate => (R)-2-Methylmalate. Reaction R07399. No gene is listed for this step.
2. (R)-2-Methylmalate => 2-Methylmaleate. (R)-2-Methylmalate <=> 2-Methylmaleate + H2O (R03896, EC 4.2.1.35). Catalysed by 3-isopropylmalate/(R)-2-methylmalate dehydratase large subunit: leuC; 3-isopropylmalate/(R)-2-methylmalate dehydratase small subunit: leuD.
3. 2-Methylmaleate => D-erythro-3-Methylmalate. 2-Methylmaleate + H2O <=> D-erythro-3-Methylmalate (R03898, EC 4.2.1.35). Catalysed by 3-isopropylmalate/(R)-2-methylmalate dehydratase large subunit: leuC; 3-isopropylmalate/(R)-2-methylmalate dehydratase small subunit: leuD.
4. D-erythro-3-Methylmalate => 2-Oxobutanoate. 2-Oxobutanoate + CO2 + NADH + H+ <=> D-erythro-3-Methylmalate + NAD+ (R00994, EC 1.1.1.85). Catalysed by 3-isopropylmalate dehydrogenase: leuB.

## Further reactions
L-Threonine => 2-Oxobutanoate. L-Threonine <=> 2-Oxobutanoate + Ammonia (R00996, EC 4.3.1.19). Catalysed by threonine dehydratase: ilvA (MAIC_24890).
3-Methyl-2-oxobutanoic acid <=> L-Valine. L-Valine + Pyruvate <=> 3-Methyl-2-oxobutanoic acid + L-Alanine (R01215, EC 2.6.1.66). Catalysed by alanine-synthesizing transaminase: MAIC_14540, MAIC_51510.
L-Leucine <=> 4-Methyl-2-oxopentanoate. L-Leucine + 2-Oxoglutarate <=> 4-Methyl-2-oxopentanoate + L-Glutamate (R01090, EC 2.6.1.42). Catalysed by branched-chain amino acid aminotransferase: ilvE, MAIC_37790.

The pathway described above: Valine, leucine and isoleucine biosynthesis - Mycolicibacterium aichiense
KEGG pathway maic00290
Class: Metabolism > Amino acid metabolism

## Modules complete in this genome
Valine/isoleucine biosynthesis, pyruvate => valine / 2-oxobutanoate => isoleucine (M00019)
Isoleucine biosynthesis, threonine => 2-oxobutanoate => isoleucine (M00570)
Leucine biosynthesis, 2-oxoisovalerate => 2-oxoisocaproate (M00432)
